A KEGG organism pathway
Organism: Desulfobaculum bizertense (Prokaryotes > Bacteria > Thermodesulfobacteriota > Desulfobaculum)
The steps and any description are KEGG's general ones. This genome's genes are matched to them by orthology.

[Reaction sequence 1]
Step 1: Pyruvate => (S)-2-Acetolactate. (S)-2-Acetolactate + CO2 <=> 2 Pyruvate (R00226, EC 2.2.1.6). Catalysed by acetolactate synthase I/II/III large subunit: ilvB (LWC08_10115); acetolactate synthase I/III small subunit: ilvN (LWC08_10120).
Step 2: (S)-2-Acetolactate <=> 3-Hydroxy-3-methyl-2-oxobutanoic acid (R05071, EC 1.1.1.86). Catalysed by ketol-acid reductoisomerase: ilvC (LWC08_03365).
Step 3: 3-Hydroxy-3-methyl-2-oxobutanoic acid <=> (R)-2,3-Dihydroxy-3-methylbutanoate. (R)-2,3-Dihydroxy-3-methylbutanoate + NADP+ <=> 3-Hydroxy-3-methyl-2-oxobutanoic acid + NADPH + H+ (R04440, EC 1.1.1.86). Catalysed by ketol-acid reductoisomerase: ilvC.
Alternative to steps 2-3: (S)-2-Acetolactate => (R)-2,3-Dihydroxy-3-methylbutanoate. (R)-2,3-Dihydroxy-3-methylbutanoate + NADP+ <=> (S)-2-Acetolactate + NADPH + H+ (R04439, EC 1.1.1.86). Catalysed by ketol-acid reductoisomerase: ilvC.
Step 4: (R)-2,3-Dihydroxy-3-methylbutanoate => 3-Methyl-2-oxobutanoic acid. (R)-2,3-Dihydroxy-3-methylbutanoate <=> 3-Methyl-2-oxobutanoic acid + H2O (R04441, EC 4.2.1.9). Catalysed by dihydroxy-acid dehydratase: ilvD (LWC08_12220).
Step 5: 3-Methyl-2-oxobutanoic acid => L-Valine. L-Valine + 2-Oxoglutarate <=> 3-Methyl-2-oxobutanoic acid + L-Glutamate (R01214, EC 2.6.1.42). Catalysed by branched-chain amino acid aminotransferase: LWC08_00995, LWC08_05535.
Step 6: New starting compound: 2-Oxobutanoate => (S)-2-Aceto-2-hydroxybutanoate. Pyruvate + 2-Oxobutanoate <=> (S)-2-Aceto-2-hydroxybutanoate + CO2 (R08648, EC 2.2.1.6). Catalysed by acetolactate synthase I/II/III large subunit: ilvB; acetolactate synthase I/III small subunit: ilvN.
Step 7: (S)-2-Aceto-2-hydroxybutanoate <=> (R)-3-Hydroxy-3-methyl-2-oxopentanoate (R05069, EC 1.1.1.86). Catalysed by ketol-acid reductoisomerase: ilvC.
Step 8: (R)-3-Hydroxy-3-methyl-2-oxopentanoate <=> (R)-2,3-Dihydroxy-3-methylpentanoate. (R)-2,3-Dihydroxy-3-methylpentanoate + NADP+ <=> (R)-3-Hydroxy-3-methyl-2-oxopentanoate + NADPH + H+ (R05068, EC 1.1.1.86). Catalysed by ketol-acid reductoisomerase: ilvC.
Step 9: (R)-2,3-Dihydroxy-3-methylpentanoate => (S)-3-Methyl-2-oxopentanoic acid. (R)-2,3-Dihydroxy-3-methylpentanoate <=> (S)-3-Methyl-2-oxopentanoic acid + H2O (R05070, EC 4.2.1.9). Catalysed by dihydroxy-acid dehydratase: ilvD.
Step 10: (S)-3-Methyl-2-oxopentanoic acid => L-Isoleucine. L-Isoleucine + 2-Oxoglutarate <=> (S)-3-Methyl-2-oxopentanoic acid + L-Glutamate (R02199, EC 2.6.1.42). Catalysed by branched-chain amino acid aminotransferase: LWC08_00995, LWC08_05535.

[Reaction sequence 2]
Step 1: 3-Methyl-2-oxobutanoic acid + Acetyl-CoA => alpha-Isopropylmalate. alpha-Isopropylmalate + CoA <=> Acetyl-CoA + 3-Methyl-2-oxobutanoic acid + H2O (R01213, EC 2.3.3.13). Catalysed by 2-isopropylmalate synthase: LWC08_01365, cimA (LWC08_04230).
Step 2: alpha-Isopropylmalate <=> (2R,3S)-3-Isopropylmalate. alpha-Isopropylmalate <=> 2-Isopropylmaleate + H2O (R03968, EC 4.2.1.33). Catalysed by 3-isopropylmalate/(R)-2-methylmalate dehydratase large subunit: leuC (LWC08_01370); 3-isopropylmalate/(R)-2-methylmalate dehydratase small subunit: LWC08_01375. Then: (2R,3S)-3-Isopropylmalate <=> 2-Isopropylmaleate + H2O (R04001, EC 4.2.1.33). Catalysed by 3-isopropylmalate/(R)-2-methylmalate dehydratase large subunit: leuC; 3-isopropylmalate/(R)-2-methylmalate dehydratase small subunit: LWC08_01375.
Step 3: (2R,3S)-3-Isopropylmalate => 4-Methyl-2-oxopentanoate. (2R,3S)-3-Isopropylmalate + NAD+ <=> (2S)-2-Isopropyl-3-oxosuccinate + NADH + H+ (R04426, EC 1.1.1.85). Catalysed by 3-isopropylmalate dehydrogenase: leuB (LWC08_01380). Then: 4-Methyl-2-oxopentanoate + CO2 <=> (2S)-2-Isopropyl-3-oxosuccinate (R01652). Non-enzymatic.

[Reaction sequence 3 (genes listed for only part of it)]
Step 1: Pyruvate => (R)-2-Methylmalate. Reaction R07399. No gene is listed for this step.
Step 2: (R)-2-Methylmalate => 2-Methylmaleate. (R)-2-Methylmalate <=> 2-Methylmaleate + H2O (R03896, EC 4.2.1.35). Catalysed by 3-isopropylmalate/(R)-2-methylmalate dehydratase large subunit: leuC; 3-isopropylmalate/(R)-2-methylmalate dehydratase small subunit: LWC08_01375.
Step 3: 2-Methylmaleate => D-erythro-3-Methylmalate. 2-Methylmaleate + H2O <=> D-erythro-3-Methylmalate (R03898, EC 4.2.1.35). Catalysed by 3-isopropylmalate/(R)-2-methylmalate dehydratase large subunit: leuC; 3-isopropylmalate/(R)-2-methylmalate dehydratase small subunit: LWC08_01375.
Step 4: D-erythro-3-Methylmalate => 2-Oxobutanoate. 2-Oxobutanoate + CO2 + NADH + H+ <=> D-erythro-3-Methylmalate + NAD+ (R00994, EC 1.1.1.85). Catalysed by 3-isopropylmalate dehydrogenase: leuB.

[Further reactions]
L-Leucine <=> 4-Methyl-2-oxopentanoate. L-Leucine + 2-Oxoglutarate <=> 4-Methyl-2-oxopentanoate + L-Glutamate (R01090, EC 2.6.1.42). Catalysed by branched-chain amino acid aminotransferase: LWC08_00995, LWC08_05535.

Name of this pathway: Valine, leucine and isoleucine biosynthesis - Desulfobaculum bizertense
KEGG pathway pbiz00290
Class: Metabolism > Amino acid metabolism

[Modules complete in this genome]
Valine/isoleucine biosynthesis, pyruvate => valine / 2-oxobutanoate => isoleucine (M00019)
Leucine biosynthesis, 2-oxoisovalerate => 2-oxoisocaproate (M00432)
